UMP biosynthesis via de novo pathway in Oxalobacter formigenes OXCC13

Class: Pyrimidine metabolism. Proteins placed by automatic annotation (unreviewed entries).

Sub-pathway: (S)-dihydroorotate from bicarbonate
Step 1 of 3: carbamoyl-phosphate synthase (glutamine-hydrolyzing) (EC 6.3.5.5); glutaminase (EC 3.5.1.2). Genes: carA (OFBG_01168, C3XAB4)
  hydrogencarbonate + L-glutamine + 2 ATP + H2O = carbamoyl phosphate + L-glutamate + 2 ADP + phosphate + 2 H(+) [RHEA:18633]
  L-glutamine + H2O = L-glutamate + NH4(+) [RHEA:15889]
Step 1 of 3: carbamoyl-phosphate synthase (glutamine-hydrolyzing) (EC 6.3.5.5); carbamoyl-phosphate synthase (ammonia) (EC 6.3.4.16). Genes: carB (OFBG_01167, C3XAB3)
  hydrogencarbonate + L-glutamine + 2 ATP + H2O = carbamoyl phosphate + L-glutamate + 2 ADP + phosphate + 2 H(+) [RHEA:18633]
  hydrogencarbonate + NH4(+) + 2 ATP = carbamoyl phosphate + 2 ADP + phosphate + 2 H(+) [RHEA:18029]
Step 2 of 3: aspartate carbamoyltransferase (EC 2.1.3.2). Genes: pyrB (OFBG_01290, C3XAN6)
  carbamoyl phosphate + L-aspartate = N-carbamoyl-L-aspartate + phosphate + H(+) [RHEA:20013]
Step 3 of 3: dihydroorotase (EC 3.5.2.3). Genes: pyrC (OFBG_01809, C3XC55)
  (S)-dihydroorotate + H2O = N-carbamoyl-L-aspartate + H(+) [RHEA:24296]

Sub-pathway: orotate from (S)-dihydroorotate (quinone route)
Step 1 of 1: dihydroorotate dehydrogenase (quinone) (EC 1.3.5.2). Genes: pyrD (OFBG_01496, C3XB92)
  (S)-dihydroorotate + a quinone = orotate + a quinol [RHEA:30187]

Sub-pathway: UMP from orotate
Step 1 of 2: orotate phosphoribosyltransferase (EC 2.4.2.10). Genes: pyrE (OFBG_01688, C3XBT4)
  orotidine 5'-phosphate + diphosphate = orotate + 5-phospho-alpha-D-ribose 1-diphosphate [RHEA:10380]
Step 2 of 2: orotidine-5'-phosphate decarboxylase (EC 4.1.1.23). Genes: pyrF (OFBG_02047, C3XCU3)
  orotidine 5'-phosphate + H(+) = UMP + CO2 [RHEA:11596]
